Aminobenzoate degradation - Gallibacterium anatis
KEGG pathway gan00627
Organism: Gallibacterium anatis (Prokaryotes > Bacteria > other Gammaproteobacteria > Gallibacterium)
Projected from a reference pathway through KEGG orthologs, so not all of it need apply to this organism.
Class: Metabolism > Xenobiotics biodegradation and metabolism

Reactions
Benzoyl phosphate => Benzoate. Benzoyl phosphate + H2O <=> Benzoate + Orthophosphate (R01421, EC 3.6.1.7). Catalysed by acylphosphatase: UMN179_00284.
Gallate => 1,2,3-Trihydroxybenzene. Gallate <=> 1,2,3-Trihydroxybenzene + CO2 (R03247, EC 4.1.1.59). Catalysed by gallate decarboxylase subunit B: UMN179_01566.
